A KEGG organism pathway
Organism: Sanguibacter biliveldensis (Prokaryotes > Bacteria > Actinomycetota > Sanguibacter)
Projected from a reference pathway through KEGG orthologs, so not all of it need apply to this organism.
Only part of this genome's gene assignments is listed here.

Reactions
  trans-Cinnamate => cis-3-(3-Carboxyethenyl)-3,5-cyclohexadiene-1,2-diol. trans-Cinnamate + Oxygen + NADH + H+ <=> cis-3-(3-Carboxyethenyl)-3,5-cyclohexadiene-1,2-diol + NAD+ (R06783, EC 1.14.12.19). Catalysed by 3-phenylpropionate/trans-cinnamate dioxygenase ferredoxin reductase component: SANBI_002781.
  2-Hydroxy-2,4-pentadienoate => 4-Hydroxy-2-oxopentanoate. 2-Hydroxy-2,4-pentadienoate + H2O <=> 4-Hydroxy-2-oxopentanoate (R02601, EC 4.2.1.80). Catalysed by 2-keto-4-pentenoate hydratase: SANBI_002115.
  Phenylpropanoate => cis-3-(Carboxy-ethyl)-3,5-cyclo-hexadiene-1,2-diol. Phenylpropanoate + Oxygen + NADH + H+ <=> cis-3-(Carboxy-ethyl)-3,5-cyclo-hexadiene-1,2-diol + NAD+ (R06782, EC 1.14.12.19). Catalysed by 3-phenylpropionate/trans-cinnamate dioxygenase ferredoxin reductase component: SANBI_002781.
  Phenylpyruvate <=> L-Phenylalanine. L-Phenylalanine + 2-Oxoglutarate <=> Phenylpyruvate + L-Glutamate (R00694, EC 2.6.1.9). Catalysed by histidinol-phosphate aminotransferase: SANBI_002209, hisC (SANBI_003509).
  2-Phenylacetamide => Phenylacetic acid. 2-Phenylacetamide + H2O <=> Phenylacetic acid + Ammonia (R02540, EC 3.5.1.4). Catalysed by amidase: SANBI_001144, SANBI_001612.

Name of this pathway: Phenylalanine metabolism - Sanguibacter biliveldensis
KEGG pathway sbil00360
Class: Metabolism > Amino acid metabolism
